Cholesterol biosynthesis III (via desmosterol)

Organism: Corchorus capsularis
Source: Plant Reactome R-CCP-1119439; GO: obsolete cholesterol biosynthetic process via desmosterol (GO:0033489)

Inferred computationally, by protein orthology, from the curated rice pathway; names of forms and residue numbers follow that pathway's proteins.

Parent pathway: Fatty acid and lipid metabolism

Steps, following the curated links (steps without a link are placed after those that make their inputs):

Step 1. 4,4-dimethyl-5alpha-cholesta-8,24-dien-3-beta-ol+NAD(P)H+O2->4alpha-hydroxymethyl-4beta-methyl-5alpha-cholesta-8,24-dien-3beta-ol+NAD(P)++H2O
Reaction: 4,4-dimethyl-5alpha-cholesta-8,24-dien-3-beta-ol + NAD(P)H + O2 → 4alpha-hydroxymethyl-4beta-methyl-5alpha-cholesta-8,24-dien-3beta-ol + NAD(P)+ + H2O
Location: cytosol
Where:
  NAD(P)H = any of NADH, NADPH
  NAD(P)+ = any of NAD+, NADP+
Followed by: step 2

Step 2. 4alpha-hydroxymethyl-4beta-methyl-5alpha-cholesta-8,24-dien-3beta-ol+NAD(P)H+O2->4alpha-formyl-4beta-methyl-5alpha-cholesta-8,24-dien-3beta-ol+NAD(P)++H2O
Reaction: 4alpha-hydroxymethyl-4beta-methyl-5alpha-cholesta-8,24-dien-3beta-ol + O2 + NAD(P)H → 4alpha-formyl-4beta-methyl-5alpha-cholesta-8,24-dien-3beta-ol + NAD(P)+ + 2 H2O
Location: cytosol
Followed by: step 3

Step 3. 4alpha-formyl-4beta-methyl-5alpha-cholesta-8,24-dien-3beta-ol+NAD(P)H+O2->4alpha-carboxy-4beta-methyl-5alpha-cholesta-8,24-dien-3beta-ol+NAD(P)++H2O
Reaction: 4alpha-formyl-4beta-methyl-5alpha-cholesta-8,24-dien-3beta-ol + NAD(P)H + O2 → 4alpha-carboxy-4beta-methyl-5alpha-cholesta-8,24-dien-3beta-ol + NAD(P)+ + H2O
Location: cytosol
Catalysed by: CCACVL1_23092, C-4 methylsterol oxidase activity (EC 1.14.18.9)

Step 4. 4-alpha-methyl zymosterol+NAD(P)H+O2->4alpha-hydroxymethyl-5alpha-cholesta-8,24-dien-3beta-ol+NAD(P)++H2O
Reaction: 4-alpha-methyl zymosterol + NAD(P)H + O2 → 4alpha-hydroxymethyl-5alpha-cholesta-8,24-dien-3beta-ol + NAD(P)+ + H2O
Location: cytosol
Followed by: step 5

Step 5. 4alpha-hydroxymethyl-5alpha-cholesta-8,24-dien-3beta-ol+NAD(P)H+O2->4alpha-formyl-5alpha-cholesta-8,24-dien-3beta-ol+NAD(P)++H2O
Reaction: 4alpha-hydroxymethyl-5alpha-cholesta-8,24-dien-3beta-ol + NAD(P)H + O2 → 4alpha-formyl-5alpha-cholesta-8,24-dien-3beta-ol + NAD(P)+ + 2 H2O
Location: cytosol
Followed by: step 6

Step 6. 4alpha-formyl-5alpha-cholesta-8,24-dien-3beta-ol+NAD(P)H+O2->4alpha-carboxy-5alpha-cholesta-8,24-dien-3beta-ol+NAD(P)++H2O
Reaction: 4alpha-formyl-5alpha-cholesta-8,24-dien-3beta-ol + NAD(P)H + O2 → 4alpha-carboxy-5alpha-cholesta-8,24-dien-3beta-ol + NAD(P)+ + H2O
Location: cytosol

Step 7. Farnesyl-diphosphate farnesyltransferase
Reaction: FAPP → PPi + PSQPP
Location: cytosol
Catalysed by: CCACVL1_16773, obsolete farnesyl-diphosphate farnesyltransferase activity (EC 2.5.1.21)
Where:
  FAPP = 2-trans,6-trans-farnesyl diphosphate(3-)
  PSQPP = presqualene diphosphate
Followed by: step 8

Step 8. presqualene diphosphate+NAD(P)H->squalene+NAD(P)++diphosphate
Reaction: PSQPP + NAD(P)H → SQNE + NAD(P)+ + PPi
Location: cytosol
Catalysed by: CCACVL1_16773, obsolete farnesyl-diphosphate farnesyltransferase activity (EC 2.5.1.21)
Where:
  SQNE = squalene

Step 9. zymosterol->5alpha-cholesta-7,24-dien-3beta-ol
Reaction: ZSOL → 5alpha-cholesta-7,24-dien-3beta-ol
Location: cytosol
Catalysed by: Homologues of 3-beta-hydroxysteroid-Delta-isomerase (LOC_OS01G01369.1), cholestenol delta-isomerase activity (EC 5.3.3.5)
Where:
  ZSOL = zymosterol
  Homologues of 3-beta-hydroxysteroid-Delta-isomerase (LOC_OS01G01369.1) = any of CCACVL1_21756, CCACVL1_08116

Members (4): CCACVL1_08116, CCACVL1_16773, CCACVL1_21756, CCACVL1_23092